Upstream protein: WASL
Organism: Homo sapiens
Modification: phosphorylation
Evidence: text mining, prediction, high-throughput screens or automatic expansion of pathway diagrams; not curated as such by hand; the effect may be indirect
Protein name: Actin nucleation-promoting factor WASL

Proteins and sites reported downstream:
- WASL: Tyr256 [Sparser; PMID 31916311]